Organism: Morococcus cerebrosus CIP 81.93, genome GCF_022749515.1 (Betaproteobacteria); 1 of 11 orthologous groups of one pathway present.

- Gdh, Glucose 1-dehydrogenase (COG1063; EC 1.1.1.47): MON37_RS02335 (WP_003768647.1, 354 aa), MON37_RS08260 (WP_019270272.1, 346 aa)
Not found in this genome: Gld (COG2303), Gnl (COG3386), GntK (COG3265), GntF (COG1070), Gad (COG4948), CutA (COG1529), CutB (COG1319), CutC (COG2080), GckA (COG2379), GarK (COG1929)

Pathway or system: Non-phosphorylated Entner-Doudoroff pathway.
